L-histidine biosynthesis in Serinicoccus chungangensis

Class: Amino-acid biosynthesis. Proteins placed by automatic annotation (unreviewed entries).

Sub-pathway: L-histidine from 5-phospho-alpha-D-ribose 1-diphosphate
Step 1 of 9: ATP phosphoribosyltransferase (EC 2.4.2.17). Genes: hisG (AVL62_04355, A0A0W8I7A8)
  1-(5-phospho-beta-D-ribosyl)-ATP + diphosphate = 5-phospho-alpha-D-ribose 1-diphosphate + ATP [RHEA:18473]
Step 3 of 9: phosphoribosyl-AMP cyclohydrolase (EC 3.5.4.19); phosphoribosyl-ATP diphosphatase (EC 3.6.1.31). Genes: hisI (AVL62_04320, A0A0W8I756)
  1-(5-phospho-beta-D-ribosyl)-5'-AMP + H2O = 1-(5-phospho-beta-D-ribosyl)-5-[(5-phospho-beta-D-ribosylamino)methylideneamino]imidazole-4-carboxamide [RHEA:20049]
  1-(5-phospho-beta-D-ribosyl)-ATP + H2O = 1-(5-phospho-beta-D-ribosyl)-5'-AMP + diphosphate + H(+) [RHEA:22828]
Step 4 of 9: 1-(5-phosphoribosyl)-5-[(5-phosphoribosylamino)methylideneamino]imidazole-4-carboxamide isomerase (EC 5.3.1.16). Genes: hisA (AVL62_04330, A0A0W8I781)
  1-(5-phospho-beta-D-ribosyl)-5-[(5-phospho-beta-D-ribosylamino)methylideneamino]imidazole-4-carboxamide = 5-[(5-phospho-1-deoxy-D-ribulos-1-ylimino)methylamino]-1-(5-phospho-beta-D-ribosyl)imidazole-4-carboxamide [RHEA:15469]
Step 5 of 9: imidazole glycerol-phosphate synthase (EC 4.3.2.10). Genes: hisF (AVL62_04325, A0A0W8I780)
  5-[(5-phospho-1-deoxy-D-ribulos-1-ylimino)methylamino]-1-(5-phospho-beta-D-ribosyl)imidazole-4-carboxamide + L-glutamine = D-erythro-1-(imidazol-4-yl)glycerol 3-phosphate + 5-amino-1-(5-phospho-beta-D-ribosyl)imidazole-4-carboxamide + L-glutamate + H(+) [RHEA:24793]
Step 5 of 9: imidazole glycerol-phosphate synthase (EC 4.3.2.10); glutaminase (EC 3.5.1.2). Genes: hisH (AVL62_04335, A0A0W8I753)
  5-[(5-phospho-1-deoxy-D-ribulos-1-ylimino)methylamino]-1-(5-phospho-beta-D-ribosyl)imidazole-4-carboxamide + L-glutamine = D-erythro-1-(imidazol-4-yl)glycerol 3-phosphate + 5-amino-1-(5-phospho-beta-D-ribosyl)imidazole-4-carboxamide + L-glutamate + H(+) [RHEA:24793]
  L-glutamine + H2O = L-glutamate + NH4(+) [RHEA:15889]
Step 6 of 9: imidazoleglycerol-phosphate dehydratase (EC 4.2.1.19). Genes: hisB (AVL62_04340, A0A0W8I7S7)
  D-erythro-1-(imidazol-4-yl)glycerol 3-phosphate = 3-(imidazol-4-yl)-2-oxopropyl phosphate + H2O [RHEA:11040]
Step 7 of 9: histidinol-phosphate transaminase (EC 2.6.1.9). Genes: hisC (AVL62_04345, A0A0W8I769)
  L-histidinol phosphate + 2-oxoglutarate = 3-(imidazol-4-yl)-2-oxopropyl phosphate + L-glutamate [RHEA:23744]
Step 9 of 9: histidinol dehydrogenase (EC 1.1.1.23). Genes: hisD (AVL62_04350, A0A0W8I767)
  L-histidinol + 2 NAD(+) + H2O = L-histidine + 2 NADH + 3 H(+) [RHEA:20641]
